ABC transporters - Gloeobacter kilaueensis
KEGG pathway glj02010
Organism: Gloeobacter kilaueensis (Prokaryotes > Bacteria > Cyanobacteriota > Gloeobacter)
The steps and any description are KEGG's general ones. This genome's genes are matched to them by orthology.
Class: Environmental Information Processing > Membrane transport

Interactions and regulation (reference wiring, genes placed by orthology)
- Key: -> activation, -| inhibition, => induced expression, =| repressed expression, --- binding, -+- dissociation, ..> indirect effect, -/- lost interaction, ... state change.
- Sulfate/Thiosulfate is linked to the complex of cysA + cysW + wtpB/cysU + cysP (relation type not given)
- Orthophosphate is linked to the complex of pstB + pstA + pstC + pstS/GKIL_2971 [pstS]/GKIL_4159 [pstS] (relation type not given)
- HCO3- is linked to the complex of cmpD + cmpC (relation type not given)
- Nitrate/Nitrite/Cyanate is linked to the complex of nrtC + nrtB + nrtA (relation type not given)
- Lipopolysaccharide is linked to the complex of potA/glnQ + GKIL_4180 [wzm]/GKIL_3467 [wzm] (relation type not given)
- Alkanesulfonate is linked to the complex of ssuB + ssuC + ssuA (relation type not given)
- Lipo-oligosaccharide is linked to the complex of nodI + nodJ (relation type not given)
- Spermidine/Putrescine is linked to the complex of potA + potB + potC + potD (relation type not given)
- Molybdate is linked to the complex of modC + modB + modA (relation type not given)
- Lipopolysaccharide is linked to the complex of lptB + GKIL_3975 [lptG] (relation type not given)
- Maltose/Maltodextrin is linked to msmX (relation type not given)
- Betaine/Choline/L-Proline is linked to the complex of potA + glnP (relation type not given)
- Galactose oligosaccharide/Cyclomaltodextrin/Maltodextrin is linked to msmX (relation type not given)
- L-Valine/L-Leucine/L-Isoleucine is linked to the complex of livF + livG + livM + livH + livK/GKIL_1343 [livK] (relation type not given)
- Melibiose/Raffinose/Isomaltotriose is linked to msmX (relation type not given)
- Mannitol/D-Sorbitol is linked to msmX (relation type not given)
- Sucrose/Maltose/alpha,alpha-Trehalose is linked to msmX (relation type not given)
- Oligopeptide is linked to the complex of oppF + oppD + oppC + oppB + oppA (relation type not given)
- Cellobiose is linked to msmX (relation type not given)
- alpha-1,5-L-Arabinobiose/alpha-1,5-L-Arabinotriose/alpha-1,5-L-Arabinotetraose is linked to msmX (relation type not given)
- Chitobiose is linked to msmX (relation type not given)
- Phospholipid is linked to the complex of potA + GKIL_1504 [mlaE] + GKIL_2131 [mlaD] (relation type not given)
- D-Glucose/D-Mannose is linked to msmX (relation type not given)
- AI-2/D-Ribose/D-Xylose is linked to the complex of rbsA + rbsC + rbsB (relation type not given)
- Cobalt ion is linked to the complex of GKIL_3909 [cbiQ] + cbiM + cbiO + GKIL_3910 [cbiN] (relation type not given)
- Nickel is linked to the complex of GKIL_3909 [cbiQ] + cbiM + cbiO (relation type not given)
- Biotin is linked to GKIL_3914 [bioY] (relation type not given)
- Biotin is linked to the complex of GKIL_3750 [ecfT] + GKIL_3914 [bioY] (relation type not given)

Genes
- cysP (GKIL_1289): sulfate ABC transporter periplasmic sulfate-binding protein [K02048]
- cysP (GKIL_2313): sulfate ABC transporter periplasmic sulfate-binding protein [K23163]
- cysP (GKIL_2374): sulfate ABC transporter periplasmic sulfate-binding protein [K23163]
- GKIL_3670: sulfate ABC transporter, periplasmic sulfate-binding protein [K23163]
- wtpB (GKIL_1288): sulfate ABC transporter inner membrane subunit CysT [K02046]
- cysU (GKIL_3877): sulfate ABC transporter inner membrane subunit CysT [K02046]
- cysW (GKIL_1287): sulfate/thiosulfate transporter permease subunit [K02047]
- cysW (GKIL_3876): sulfate ABC transporter inner membrane subunit CysW [K02047]
- cysA (GKIL_0044): sulfate ABC transporter ATPase subunit [K02045; EC 7.3.2.3]
- nrtA (GKIL_4197): ABC-type nitrate/sulfonate/bicarbonate transport systems, periplasmic component [K15576]
- nrtA (GKIL_4209): nitrate-binding proteint [K15576]
- nrtB (GKIL_4196): nitrate ABC transporter inner membrane subunit [K15577]
- nrtB (GKIL_4210): nitrate ABC transporter inner membrane subunit [K15577]
- nrtC (GKIL_4195): nitrate ABC transporter, ATPase subunits C and D [K15578; EC 7.3.2.4]
- nrtC (GKIL_4194): nitrate ABC transporter, ATPase subunits C and D [K15579]
- cmpC (GKIL_4212): nitrate ABC transporter, ATPase subunits C and D [K11952; EC 7.3.2.-]
- cmpD (GKIL_4213): nitrate ABC transporter, ATPase subunits C and D [K11953; EC 7.3.2.-]
- ssuA (GKIL_3320): aliphatic sulfonate ABC transporter periplasmic ligand-binding protein [K15553]
- ssuA (GKIL_4372): aliphatic sulfonate ABC transporter periplasmic ligand-binding protein [K15553]
- ssuC (GKIL_4371): binding-protein-dependent transport systems inner membrane component [K15554]
- ssuB (GKIL_4370): aliphatic sulfonates transport ATP-binding subunit [K15555; EC 7.6.2.14]
- modA (GKIL_0958): molybdate transport system substrate-binding protein [K02020]
- modB (GKIL_4151): molybdate transport system permease protein [K02018]
- modC (GKIL_4152): ABC transporter [K02017; EC 7.3.2.5]
- potD (GKIL_1130): spermidine/putrescine ABC transporter periplasmic substrate-binding protein [K11069]
- potC (GKIL_2740): binding-protein-dependent transport systems inner membrane component [K11070]
- potB (GKIL_2741): spermidine/putrescine ABC transporter membrane protein [K11071]
- potA (GKIL_2742): spermidine/putrescine ABC transporter ATPase subunit [K11072; EC 7.6.2.11]
- glnP (GKIL_0328): choline transporter [K05845, K05846]
- potA (GKIL_1671): ABC transporter, ATP-binding protein [K05847; EC 7.6.2.9]
- msmX (GKIL_0379): ABC transporter [K10112; EC 7.5.2.-]
- GKIL_2131: Substrate binding subunit of ER-derived-lipid transporter,Provisional [K02067]
- GKIL_1504: ABC transport system permease protein [K02066]
- potA (GKIL_2130): ABC transporter, ATP-binding protein [K02065]
- rbsB (GKIL_3198): periplasmic binding protein/LacI transcriptional regulator [K10439]
- rbsC (GKIL_4327): ribose ABC transporter permease protein [K10440]
- rbsA (GKIL_2829): ABC transporter [K10441; EC 7.5.2.7]
- pstS (GKIL_0262): phosphate ABC transporter periplasmic phosphate-binding protein [K02040]
- pstS (GKIL_0342): phosphate binding protein [K02040]
- pstS (GKIL_0367): phosphate binding protein [K02040]
- pstS (GKIL_1143): phosphate binding protein [K02040]
- pstS (GKIL_3690): phosphate binding protein [K02040]
- GKIL_2971: ABC-type phosphate transport system, periplasmic component [K02040]
- pstS (GKIL_0572): phosphate binding protein [K02040]
- GKIL_4159: phosphate binding protein [K02040]
- pstC (GKIL_0263): phosphate ABC transporter, inner membrane subunit PstC [K02037]
- pstA (GKIL_0264): phosphate transporter permease subunit PtsA [K02038]
- pstB (GKIL_0265): phosphate ABC transporter, ATP-binding protein [K02036; EC 7.3.2.1]
- livK (GKIL_3659): branched-chain amino acid transport system substrate-binding protein [K01999]
- GKIL_1343: extracellular ligand-binding receptor [K01999]
- livH (GKIL_1354): branched-chain amino acid transport system permease protein [K01997]
- livM (GKIL_2422): branched-chain amino acid transport system permease protein [K01998]
- livG (GKIL_3737): ABC transporter [K01995]
- livF (GKIL_0063): ABC transporter [K01996]
- oppA (GKIL_1125): oligopeptide ABC transporter, periplasmic oligopeptide-binding protein [K15580]
- oppB (GKIL_1124): oligopeptide transporter permease [K15581]
- oppC (GKIL_1123): binding-protein-dependent transport systems inner membrane component [K15582]
- oppD (GKIL_1122): oligopeptide/dipeptide ABC transporter, ATPase subunit [K15583]
- oppF (GKIL_1121): oligopeptide/dipeptide ABC transporter, ATPase subunit [K10823]
- GKIL_3910: hypothetical protein [K02009]
- cbiM (GKIL_3911): cobalamin (vitamin B12) biosynthesis CbiM protein [K02007]
- GKIL_3909: cobalt ABC transporter, inner membrane subunit CbiQ [K02008]
- cbiO (GKIL_3908): cobalt ABC transporter, ATPase subunit [K02006]
- GKIL_3914: BioY protein [K03523]
- GKIL_3750: cobalt transport protein [K16785]
- GKIL_4180: ABC-2 type transporter [K09690]
- GKIL_3467: ABC-2 type transporter [K09690]
- potA (GKIL_3468): ABC transporter [K09691; EC 7.5.2.14]
- glnQ (GKIL_4179): glutamine ABC transporter ATP-binding protein [K09691; EC 7.5.2.14]
- nodJ (GKIL_2370): ABC-2 type transporter [K09694]
- nodI (GKIL_3857): nodulation ABC transporter NodI [K09695]
- GKIL_3975: permease YjgP/YjgQ family protein [K11720]
- lptB (GKIL_3851): ABC transporter, ATP-binding protein [K06861; EC 7.5.2.5]
- ftsX (GKIL_1277): cell division ABC transporter subunit FtsX [K09811]
- ftsE (GKIL_1278): cell division ATP-binding protein FtsE [K09812]
- msbA (GKIL_2392): cysteine/glutathione ABC transporter membrane/ATP-binding component [K11085; EC 7.5.2.6]
- GKIL_0337: ABC transporter [K18889]
- GKIL_0094: ABC transporter [K18890]
- pvdE (GKIL_2191): cyclic peptide transporter [K06160]
